Peptidoglycan recycling in Paenibacillus lautus

Class: Cell wall biogenesis. Proteins placed by automatic annotation (unreviewed entries).

Member: anhydro-N-acetylmuramic acid kinase (EC 2.7.1.170). Genes: anmK (D5F53_01815, A0A385TGI9)
  1,6-anhydro-N-acetyl-beta-muramate + ATP + H2O = N-acetyl-D-muramate 6-phosphate + ADP + H(+) [RHEA:24952]
